Carbohydrate-active enzymes of one genome, by CAZy family (locus or protein name [GenBank protein]).
Glycoside Hydrolases (GH) in 77 proteins; GlycosylTransferases (GT) in 38 proteins; Polysaccharide Lyases (PL) in 2 proteins; Carbohydrate Esterases (CE) in 5 proteins; Carbohydrate-Binding Modules (CBM) in 10 proteins

GH2
  FE36_13885 [AKK64830.1]
  FE36_02830 [AKK62872.1]
GH3
  FE36_12875 [AKK64653.1]
  FE36_13490 [AKK64761.1]
  FE36_08740 [AKK63917.1]
  FE36_13890 [AKK64831.1]
  FE36_02005 [AKK62743.1]
  FE36_18795 [AKK65682.1]
GH5
  FE36_00020 [AKK62409.1]
  FE36_00015 [AKK62408.1]
  FE36_00025 [AKK62410.1]
  FE36_08755 [AKK63920.1]
GH5+CBM63
  FE36_02350 [AKK62797.1]
GH10
  FE36_19240 (fragment) [AKK65757.1]
  FE36_19250 [AKK65759.1]
  FE36_19245 (fragment) [AKK65758.1]
GH13
  FE36_00690 [AKK62514.1]
  FE36_18560 [AKK65640.1]
  FE36_00685 [AKK62513.1]
  FE36_15910 [AKK65181.1]
GH15
  FE36_01580 [AKK62668.1]
  FE36_14790 [AKK64982.1]
GH18
  FE36_13875 [AKK64828.1]
GH19
  FE36_12060 [AKK64509.1]
GH20
  FE36_13880 [AKK64829.1]
GH23
  FE36_08040 [AKK63795.1]
  FE36_16190 [AKK65236.1]
  FE36_12570 [AKK64603.1]
GH23+CBM50
  FE36_04575 [AKK63174.1]
GH28
  FE36_02665 (fragment) [AKK62845.1]
  FE36_08500 [AKK63880.1]
GH29
  FE36_13870 [AKK64827.1]
  FE36_13635 [AKK64788.1]
GH33
  FE36_13940 [AKK64839.1]
GH35
  FE36_13915 [AKK64835.1]
  FE36_07560 (fragment) [AKK63709.1]
  FE36_07570 (fragment) [AKK63711.1]
  FE36_07575 (fragment) [AKK63712.1]
GH37
  FE36_02400 (TreA) [AKK62802.1]
GH43
  FE36_07615 [AKK63719.1]
  FE36_19220 [AKK65754.1]
GH43+CBM91
  FE36_18800 [AKK65683.1]
GH51
  FE36_14520 [AKK64936.1]
GH53+GH2
  FE36_13625 (fragment) [AKK64786.1]
GH67
  FE36_18815 [AKK65686.1]
GH73
  FE36_09645 (FlgJ) [AKK64075.1]
GH77
  FE36_18565 [AKK65641.1]
GH84
  FE36_18005 [AKK65552.1]
GH89
  FE36_02835 [AKK62873.1]
GH92
  FE36_13910 [AKK64834.1]
GH94
  FE36_01185 [AKK62600.1]
GH95
  FE36_08645 [AKK63902.1]
GH103
  FE36_17240 [AKK65423.1]
  FE36_02670 [AKK62846.1]
  FE36_00635 [AKK62508.1]
GH104
  FE36_11340 [AKK64379.1]
GH113
  FE36_16010 [AKK65201.1]
GH115
  FE36_01190 [AKK62601.1]
GH121
  FE36_07610 [AKK63718.1]
GH125
  FE36_13905 [AKK64833.1]
GH144
  FE36_11055 [AKK64327.1]
GH146
  FE36_07635 [AKK63721.1]
GH158
  FE36_03290 [AKK62954.1]
GH186
  FE36_19615 [AKK65818.1]
GHnc
  FE36_18635 [AKK65653.1]
  FE36_20130 [AKK65914.1]
  FE36_19970 [AKK65883.1]
  FE36_08175 [AKK63819.1]
  FE36_04760 [AKK63209.1]
  FE36_02675 [AKK62847.1]
GT2
  FE36_02470 [AKK62811.1]
  FE36_01550 [AKK62663.1]
  FE36_16030 [AKK65205.1]
  FE36_16965 [AKK65379.1]
  FE36_13745 [AKK64804.1]
  FE36_11610 [AKK64431.1]
  FE36_02880 [AKK62881.1]
  FE36_17895 [AKK65533.1]
  FE36_17415 [AKK65449.1]
  FE36_16020 [AKK65203.1]
GT2+GT2
  FE36_09545 [AKK64055.1]
GT2+GTnc
  FE36_14045 [AKK64856.1]
GT4
  FE36_11575 [AKK64424.1]
  FE36_04450 [AKK63157.1]
  FE36_07375 [AKK63678.1]
  FE36_15785 [AKK65157.1]
  FE36_11580 [AKK64425.1]
GT5
  FE36_18580 [AKK65644.1]
GT9
  FE36_04615 [AKK63181.1]
GT19
  FE36_13090 [AKK64693.1]
GT20
  FE36_14795 [AKK64983.1]
GT25
  FE36_00980 [AKK62562.1]
GT26
  FE36_07400 [AKK63683.1]
GT28
  FE36_03220 [AKK62941.1]
GT30
  FE36_15770 [AKK65154.1]
GT32
  FE36_07715 [AKK63735.1]
GT41
  FE36_03935 [AKK63067.1]
GT51
  FE36_15375 [AKK65082.1]
  FE36_13750 [AKK64805.1]
GT70
  FE36_07390 [AKK63681.1]
GT94
  FE36_07380 [AKK63679.1]
GT119
  FE36_03215 [AKK62940.1]
  FE36_02645 [AKK62844.1]
GT121
  FE36_17420 [AKK65450.1]
  FE36_15780 [AKK65156.1]
GTnc
  FE36_02985 [AKK62899.1]
  FE36_16060 [AKK65211.1]
PL1
  FE36_16195 [AKK65237.1]
PL4
  FE36_15985 [AKK65196.1]
CE4
  FE36_19490 [AKK65798.1]
CE4+GHnc
  FE36_02885 [AKK62882.1]
CE9
  FE36_02865 [AKK62879.1]
CE11
  FE36_03250 [AKK62947.1]
CE20
  FE36_18810 [AKK65685.1]
CBM48+GH13
  FE36_18575 [AKK65643.1]
  FE36_14940 [AKK65008.1]
  FE36_18550 [AKK65638.1]
  FE36_00695 [AKK62515.1]
  FE36_18570 [AKK65642.1]
CBM50
  FE36_17445 [AKK65455.1]
  FE36_11435 [AKK64396.1]

The entry described above is Xanthomonas oryzae pv. oryzicola YM15.